AGORA2 Alcaligenes faecalis NBIB 017: Tryptophan metabolism
Organism: Alcaligenes faecalis NBIB 017
14 reactions and 19 genes.

1. Acetyl Coenzyme A C-Acetyltransferase (ACACT1r), EC 2.3.1.9
   2 Acetyl-CoA <=> Acetoacetyl-CoA + Coenzyme A  (cytosol)
   Genes: (Alcaligenes_faecalis_NBIB_017__.RAST.CDS.850 or Alcaligenes_faecalis_NBIB_017__.RAST.CDS.1077 or Alcaligenes_faecalis_NBIB_017__.RAST.CDS.1458 or Alcaligenes_faecalis_NBIB_017__.RAST.CDS.241 or Alcaligenes_faecalis_NBIB_017__.RAST.CDS.242 or Alcaligenes_faecalis_NBIB_017__.RAST.CDS.2588 or Alcaligenes_faecalis_NBIB_017__.RAST.CDS.3010) or (Alcaligenes_faecalis_NBIB_017__.RAST.CDS.242 or Alcaligenes_faecalis_NBIB_017__.RAST.CDS.2588 or Alcaligenes_faecalis_NBIB_017__.RAST.CDS.241 or Alcaligenes_faecalis_NBIB_017__.RAST.CDS.1077 or Alcaligenes_faecalis_NBIB_017__.RAST.CDS.1991 or Alcaligenes_faecalis_NBIB_017__.RAST.CDS.850)

2. anthranilate synthase (ANS), EC 4.1.3.27
   chorismate + L-glutamine => anthranilate + L-glutamate + proton + Pyruvate  (cytosol)
   Genes: Alcaligenes_faecalis_NBIB_017__.RAST.CDS.2127 and Alcaligenes_faecalis_NBIB_017__.RAST.CDS.2126

3. anthranilate phosphoribosyltransferase (ANPRT), EC 2.4.2.18
   anthranilate + 5-Phospho-alpha-D-ribose 1-diphosphate => Diphosphate + N-(5-Phospho-D-ribosyl)anthranilate  (cytosol)
   Genes: Alcaligenes_faecalis_NBIB_017__.RAST.CDS.2125

4. phosphoribosylanthranilate isomerase (PRAI), EC 5.3.1.24
   N-(5-Phospho-D-ribosyl)anthranilate <=> 1-(2-Carboxyphenylamino)-1-deoxy-D-ribulose 5-phosphate  (cytosol)
   Genes: Alcaligenes_faecalis_NBIB_017__.RAST.CDS.305

5. indole-3-glycerol-phosphate synthase (IGPS), EC 4.1.1.48
   1-(2-Carboxyphenylamino)-1-deoxy-D-ribulose 5-phosphate + proton => C-(3-Indolyl)-glycerol 3-phosphate + Carbon dioxide + Water  (cytosol)
   Genes: Alcaligenes_faecalis_NBIB_017__.RAST.CDS.2124

6. tryptophan synthase (indoleglycerol phosphate) (TRPS1), EC 4.2.1.20
   C-(3-Indolyl)-glycerol 3-phosphate + L-serine => Glyceraldehyde 3-phosphate + Water + L-tryptophan  (cytosol)
   Genes: Alcaligenes_faecalis_NBIB_017__.RAST.CDS.2827 and Alcaligenes_faecalis_NBIB_017__.RAST.CDS.2826

7. (1S,2R)-1-C-(indol-3-yl)glycerol 3-phosphate (TRPS3r), EC 4.2.1.20
   C-(3-Indolyl)-glycerol 3-phosphate <=> Glyceraldehyde 3-phosphate + Indole  (cytosol)
   Genes: Alcaligenes_faecalis_NBIB_017__.RAST.CDS.2826 and Alcaligenes_faecalis_NBIB_017__.RAST.CDS.2827

8. tryptophan synthase (indole) (TRPS2), EC 4.2.1.122, 4.2.1.20
   Indole + L-serine => Water + L-tryptophan  (cytosol)
   Genes: Alcaligenes_faecalis_NBIB_017__.RAST.CDS.2827 and Alcaligenes_faecalis_NBIB_017__.RAST.CDS.2826

9. Tryptophan 2-monooxygenase (L_TRPCOO), EC 1.13.12.3
   O2 + L-tryptophan => Carbon dioxide + Water + Indole-3-acetamide  (cytosol)
   Genes: Alcaligenes_faecalis_NBIB_017__.RAST.CDS.1346

10. Tryptophanase (L-tryptophan) irreversible (TRPAS2i)
   Water + L-tryptophan => Indole + Ammonium + Pyruvate  (cytosol)

11. L-Tryptophan:Oxygen 2, 3-Oxidoreductase (Decyclizing) (TRPO2), EC 1.13.11.11, 1.13.11.52
   O2 + L-tryptophan => N-formyl-L-kynurenine  (cytosol)
   Genes: Alcaligenes_faecalis_NBIB_017__.RAST.CDS.899

12. N-Formyl-L-Kynurenine Amidohydrolase (FKYNH), EC 3.5.1.9
   N-formyl-L-kynurenine + Water => L-kynurenine + Formate + proton  (cytosol)
   Genes: Alcaligenes_faecalis_NBIB_017__.RAST.CDS.900

13. anthranilate synthase 2 (ANS2), EC 4.1.3.27
   chorismate + Ammonium => anthranilate + Water + proton + Pyruvate  (cytosol)
   Genes: Alcaligenes_faecalis_NBIB_017__.RAST.CDS.2127 and Alcaligenes_faecalis_NBIB_017__.RAST.CDS.2126

14. 3-Hydroxy-L-Kynurenine Hydrolase (HKYNH), EC 3.7.1.3
   Water + 3-hydroxy-L-kynurenine => 3-hydroxyanthranilate + L-alanine  (cytosol)
   Genes: Alcaligenes_faecalis_NBIB_017__.RAST.CDS.2348